NAD biosynthesis from 2-amino-3-carboxymuconate semialdehyde in Enterocloster clostridioformis
Subsystem of YL32 (AGStecher/OMM12-Resource), a genome-scale metabolic model of Enterocloster clostridioformis. It holds 5 reactions and 2 genes.

reaction | equation | compartment | EC | gene rule | PMID
rxn00105_c0: ATP:nicotinamide-nucleotide adenylyltransferase | ATP + Nicotinamide ribonucleotide ⇌ PPi + NAD | cytosol | 2.7.7.18 | - | -
rxn02402_c0: Nicotinate-nucleotide:pyrophosphate phosphoribosyltransferase (carboxylating) | H+ + PRPP + Quinolinate → PPi + CO2 + Nicotinate ribonucleotide | cytosol | 2.4.2.19 | QQR00829_1 | -
rxn02155_c0: ATP:nicotinamide-nucleotide adenylyltransferase | ATP + Nicotinate ribonucleotide ⇌ PPi + Deamido-NAD | cytosol | 2.7.7.18 | - | -
rxn00138_c0: deamido-NAD+:ammonia ligase (AMP-forming) | ATP + NH3 + Deamido-NAD → PPi + 2 H+ + NAD + AMP | cytosol | 6.3.5.1 | QQQ99876_1 | -
rxn00190_c0: Deamido-NAD+:L-glutamine amido-ligase (AMP-forming) | H2O + ATP + L-Glutamine + Deamido-NAD → PPi + 2 H+ + NAD + L-Glutamate + AMP | cytosol | 6.3.5.1 | QQQ99876_1 | -

Genes: QQQ99876_1, QQR00829_1